Pathway: Valine, leucine and isoleucine biosynthesis - Parageobacillus thermoglucosidasius C56-YS93
KEGG pathway gth00290
Organism: Parageobacillus thermoglucosidasius C56-YS93 (Prokaryotes > Bacteria > Bacilli > Parageobacillus)
Projected from a reference pathway through KEGG orthologs, so not all of it need apply to this organism.
Class: Metabolism > Amino acid metabolism

Valine/isoleucine biosynthesis, pyruvate => valine / 2-oxobutanoate => isoleucine (module M00019, complete in this genome)
1) Pyruvate => (S)-2-Acetolactate. (S)-2-Acetolactate + CO2 <=> 2 Pyruvate (R00226, EC 2.2.1.6). Catalysed by acetolactate synthase I/II/III large subunit: Geoth_0979, Geoth_3495; acetolactate synthase I/III small subunit: Geoth_0980.
2) (S)-2-Acetolactate <=> 3-Hydroxy-3-methyl-2-oxobutanoic acid (R05071, EC 1.1.1.86). Catalysed by ketol-acid reductoisomerase: Geoth_0981.
3) 3-Hydroxy-3-methyl-2-oxobutanoic acid <=> (R)-2,3-Dihydroxy-3-methylbutanoate. (R)-2,3-Dihydroxy-3-methylbutanoate + NADP+ <=> 3-Hydroxy-3-methyl-2-oxobutanoic acid + NADPH + H+ (R04440, EC 1.1.1.86). Catalysed by ketol-acid reductoisomerase: Geoth_0981.
  Alternative to steps 2-3: (S)-2-Acetolactate => (R)-2,3-Dihydroxy-3-methylbutanoate. (R)-2,3-Dihydroxy-3-methylbutanoate + NADP+ <=> (S)-2-Acetolactate + NADPH + H+ (R04439, EC 1.1.1.86). Catalysed by ketol-acid reductoisomerase: Geoth_0981.
4) (R)-2,3-Dihydroxy-3-methylbutanoate => 3-Methyl-2-oxobutanoic acid. (R)-2,3-Dihydroxy-3-methylbutanoate <=> 3-Methyl-2-oxobutanoic acid + H2O (R04441, EC 4.2.1.9). Catalysed by dihydroxy-acid dehydratase: Geoth_1556.
5) 3-Methyl-2-oxobutanoic acid => L-Valine. L-Valine + 2-Oxoglutarate <=> 3-Methyl-2-oxobutanoic acid + L-Glutamate (R01214, EC 2.6.1.42). Catalysed by branched-chain amino acid aminotransferase: Geoth_0978.
6) New starting compound: 2-Oxobutanoate => (S)-2-Aceto-2-hydroxybutanoate. Pyruvate + 2-Oxobutanoate <=> (S)-2-Aceto-2-hydroxybutanoate + CO2 (R08648, EC 2.2.1.6). Catalysed by acetolactate synthase I/II/III large subunit: Geoth_0979, Geoth_3495; acetolactate synthase I/III small subunit: Geoth_0980.
7) (S)-2-Aceto-2-hydroxybutanoate <=> (R)-3-Hydroxy-3-methyl-2-oxopentanoate (R05069, EC 1.1.1.86). Catalysed by ketol-acid reductoisomerase: Geoth_0981.
8) (R)-3-Hydroxy-3-methyl-2-oxopentanoate <=> (R)-2,3-Dihydroxy-3-methylpentanoate. (R)-2,3-Dihydroxy-3-methylpentanoate + NADP+ <=> (R)-3-Hydroxy-3-methyl-2-oxopentanoate + NADPH + H+ (R05068, EC 1.1.1.86). Catalysed by ketol-acid reductoisomerase: Geoth_0981.
9) (R)-2,3-Dihydroxy-3-methylpentanoate => (S)-3-Methyl-2-oxopentanoic acid. (R)-2,3-Dihydroxy-3-methylpentanoate <=> (S)-3-Methyl-2-oxopentanoic acid + H2O (R05070, EC 4.2.1.9). Catalysed by dihydroxy-acid dehydratase: Geoth_1556.
10) (S)-3-Methyl-2-oxopentanoic acid => L-Isoleucine. L-Isoleucine + 2-Oxoglutarate <=> (S)-3-Methyl-2-oxopentanoic acid + L-Glutamate (R02199, EC 2.6.1.42). Catalysed by branched-chain amino acid aminotransferase: Geoth_0978.

Leucine biosynthesis, 2-oxoisovalerate => 2-oxoisocaproate (module M00432, complete in this genome)
1) 3-Methyl-2-oxobutanoic acid + Acetyl-CoA => alpha-Isopropylmalate. alpha-Isopropylmalate + CoA <=> Acetyl-CoA + 3-Methyl-2-oxobutanoic acid + H2O (R01213, EC 2.3.3.13). Catalysed by 2-isopropylmalate synthase: Geoth_0982.
2) alpha-Isopropylmalate <=> (2R,3S)-3-Isopropylmalate. alpha-Isopropylmalate <=> 2-Isopropylmaleate + H2O (R03968, EC 4.2.1.33). Catalysed by 3-isopropylmalate/(R)-2-methylmalate dehydratase large subunit: Geoth_0984; 3-isopropylmalate/(R)-2-methylmalate dehydratase small subunit: Geoth_0985. Then: (2R,3S)-3-Isopropylmalate <=> 2-Isopropylmaleate + H2O (R04001, EC 4.2.1.33). Catalysed by 3-isopropylmalate/(R)-2-methylmalate dehydratase large subunit: Geoth_0984; 3-isopropylmalate/(R)-2-methylmalate dehydratase small subunit: Geoth_0985.
3) (2R,3S)-3-Isopropylmalate => 4-Methyl-2-oxopentanoate. (2R,3S)-3-Isopropylmalate + NAD+ <=> (2S)-2-Isopropyl-3-oxosuccinate + NADH + H+ (R04426, EC 1.1.1.85). Catalysed by 3-isopropylmalate dehydrogenase: Geoth_0983. Then: 4-Methyl-2-oxopentanoate + CO2 <=> (2S)-2-Isopropyl-3-oxosuccinate (R01652). Non-enzymatic.

Isoleucine biosynthesis, pyruvate => 2-oxobutanoate (module M00535, partly present)
1) Pyruvate => (R)-2-Methylmalate. Reaction R07399. No gene is listed for this step.
2) (R)-2-Methylmalate => 2-Methylmaleate. (R)-2-Methylmalate <=> 2-Methylmaleate + H2O (R03896, EC 4.2.1.35). Catalysed by 3-isopropylmalate/(R)-2-methylmalate dehydratase large subunit: Geoth_0984; 3-isopropylmalate/(R)-2-methylmalate dehydratase small subunit: Geoth_0985.
3) 2-Methylmaleate => D-erythro-3-Methylmalate. 2-Methylmaleate + H2O <=> D-erythro-3-Methylmalate (R03898, EC 4.2.1.35). Catalysed by 3-isopropylmalate/(R)-2-methylmalate dehydratase large subunit: Geoth_0984; 3-isopropylmalate/(R)-2-methylmalate dehydratase small subunit: Geoth_0985.
4) D-erythro-3-Methylmalate => 2-Oxobutanoate. 2-Oxobutanoate + CO2 + NADH + H+ <=> D-erythro-3-Methylmalate + NAD+ (R00994, EC 1.1.1.85). Catalysed by 3-isopropylmalate dehydrogenase: Geoth_0983.

Further reactions
  L-Threonine => 2-Oxobutanoate. L-Threonine <=> 2-Oxobutanoate + Ammonia (R00996, EC 4.3.1.19). Catalysed by threonine dehydratase: Geoth_0697, Geoth_1772, Geoth_2127.
  3-Methyl-2-oxobutanoic acid => L-Valine. L-Valine + H2O + NAD+ <=> 3-Methyl-2-oxobutanoic acid + Ammonia + NADH + H+ (R01434, EC 1.4.1.9). Catalysed by leucine dehydrogenase: Geoth_1305.
  (S)-3-Methyl-2-oxopentanoic acid => L-Isoleucine. L-Isoleucine + NAD+ + H2O <=> (S)-3-Methyl-2-oxopentanoic acid + Ammonia + NADH + H+ (R02196, EC 1.4.1.9). Catalysed by leucine dehydrogenase: Geoth_1305.
  L-Leucine <=> 4-Methyl-2-oxopentanoate. L-Leucine + H2O + NAD+ <=> 4-Methyl-2-oxopentanoate + Ammonia + NADH + H+ (R01088, EC 1.4.1.9). Catalysed by leucine dehydrogenase: Geoth_1305.
  L-Leucine <=> 4-Methyl-2-oxopentanoate. L-Leucine + 2-Oxoglutarate <=> 4-Methyl-2-oxopentanoate + L-Glutamate (R01090, EC 2.6.1.42). Catalysed by branched-chain amino acid aminotransferase: Geoth_0978.

Modules complete in this genome
  Valine/isoleucine biosynthesis, pyruvate => valine / 2-oxobutanoate => isoleucine (M00019)
  Isoleucine biosynthesis, threonine => 2-oxobutanoate => isoleucine (M00570)
  Leucine biosynthesis, 2-oxoisovalerate => 2-oxoisocaproate (M00432)
